Peptidoglycan biosynthesis in Anaeromicrobium sediminis

Class: Cell wall biogenesis. Proteins placed by automatic annotation (unreviewed entries).

Member: D-alanine--D-alanine ligase (EC 6.3.2.4). Genes: ddl (CCE28_21020, A0A267M9T0)
  2 D-alanine + ATP = D-alanyl-D-alanine + ADP + phosphate + H(+) [RHEA:11224]
Member: UDP-N-acetylmuramate dehydrogenase (EC 1.3.1.98). Genes: murB (CCE28_16825, A0A267MGU7)
  UDP-N-acetyl-alpha-D-muramate + NADP(+) = UDP-N-acetyl-3-O-(1-carboxyvinyl)-alpha-D-glucosamine + NADPH + H(+) [RHEA:12248]
Member: glutamate racemase (EC 5.1.1.3). Genes: murI (CCE28_14225, A0A267MIE0)
  L-glutamate = D-glutamate [RHEA:12813]
Member: UDP-N-acetylmuramoyl-L-alanine--D-glutamate ligase (EC 6.3.2.9). Genes: murD (CCE28_13100, A0A267MH84)
  UDP-N-acetyl-alpha-D-muramoyl-L-alanine + D-glutamate + ATP = UDP-N-acetyl-alpha-D-muramoyl-L-alanyl-D-glutamate + ADP + phosphate + H(+) [RHEA:16429]
Member: UDP-N-acetylglucosamine 1-carboxyvinyltransferase (EC 2.5.1.7). Genes: murA (CCE28_15935, A0A267MHC9), murA (CCE28_13115, A0A267MJ57), murA (CCE28_07290, A0A267MKV7)
  phosphoenolpyruvate + UDP-N-acetyl-alpha-D-glucosamine = UDP-N-acetyl-3-O-(1-carboxyvinyl)-alpha-D-glucosamine + phosphate [RHEA:18681]
Member: UDP-N-acetylmuramate--L-alanine ligase (EC 6.3.2.8). Genes: murC (CCE28_18475, A0A267MFF8)
  UDP-N-acetyl-alpha-D-muramate + L-alanine + ATP = UDP-N-acetyl-alpha-D-muramoyl-L-alanine + ADP + phosphate + H(+) [RHEA:23372]
Member: UDP-N-acetylmuramoyl-L-alanyl-D-glutamate--2,6-diaminopimelate ligase (EC 6.3.2.13). Genes: murE (CCE28_13085, A0A267MGW2)
  UDP-N-acetyl-alpha-D-muramoyl-L-alanyl-D-glutamate + meso-2,6-diaminopimelate + ATP = UDP-N-acetyl-alpha-D-muramoyl-L-alanyl-gamma-D-glutamyl-meso-2,6-diaminopimelate + ADP + phosphate + H(+) [RHEA:23676]
Member: peptidoglycan glycosyltransferase (EC 2.4.99.28). Genes: CCE28_20300 (A0A267MB87)
  [GlcNAc-(1->4)-Mur2Ac(oyl-L-Ala-gamma-D-Glu-L-Lys-D-Ala-D-Ala)](n)-di-trans,octa-cis-undecaprenyl diphosphate + beta-D-GlcNAc-(1->4)-Mur2Ac(oyl-L-Ala-gamma-D-Glu-L-Lys-D-Ala-D-Ala)-di-trans,octa-cis-undecaprenyl diphosphate = [GlcNAc-(1->4)-Mur2Ac(oyl-L-Ala-gamma-D-Glu-L-Lys-D-Ala-D-Ala)](n+1)-di-trans,octa-cis-undecaprenyl diphosphate + di-trans,octa-cis-undecaprenyl diphosphate + H(+) [RHEA:23708]
Member: UDP-N-acetylmuramoyl-tripeptide--D-alanyl-D-alanine ligase (EC 6.3.2.10). Genes: murF (CCE28_13090, A0A267MIY1)
  D-alanyl-D-alanine + UDP-N-acetyl-alpha-D-muramoyl-L-alanyl-gamma-D-glutamyl-meso-2,6-diaminopimelate + ATP = UDP-N-acetyl-alpha-D-muramoyl-L-alanyl-gamma-D-glutamyl-meso-2,6-diaminopimeloyl-D-alanyl-D-alanine + ADP + phosphate + H(+) [RHEA:28374]
Member: phospho-N-acetylmuramoyl-pentapeptide-transferase (EC 2.7.8.13). Genes: mraY (CCE28_13095, A0A267MH13)
  UDP-N-acetyl-alpha-D-muramoyl-L-alanyl-gamma-D-glutamyl-meso-2,6-diaminopimeloyl-D-alanyl-D-alanine + di-trans,octa-cis-undecaprenyl phosphate = di-trans,octa-cis-undecaprenyl diphospho-N-acetyl-alpha-D-muramoyl-L-alanyl-D-glutamyl-meso-2,6-diaminopimeloyl-D-alanyl-D-alanine + UMP [RHEA:28386]
Member: undecaprenyldiphospho-muramoylpentapeptide beta-N-acetylglucosaminyltransferase (EC 2.4.1.227). Genes: murG (CCE28_13110, A0A267MGY3)
  di-trans,octa-cis-undecaprenyl diphospho-N-acetyl-alpha-D-muramoyl-L-alanyl-D-glutamyl-meso-2,6-diaminopimeloyl-D-alanyl-D-alanine + UDP-N-acetyl-alpha-D-glucosamine = di-trans,octa-cis-undecaprenyl diphospho-[N-acetyl-alpha-D-glucosaminyl-(1->4)]-N-acetyl-alpha-D-muramoyl-L-alanyl-D-glutamyl-meso-2,6-diaminopimeloyl-D-alanyl-D-alanine + UDP + H(+) [RHEA:31227]
Other members. Genes: CCE28_17690 (A0A267MG32), mviN (CCE28_13890, A0A267MH11), CCE28_08505 (A0A267MJK6), CCE28_08950 (A0A267MLK3), CCE28_00070 (A0A267MMN7), CCE28_01870 (A0A267MPR1), CCE28_01840 (A0A267MQZ5)
